Organism: Pseudomonas chlororaphis. Proteins placed by automatic annotation (unreviewed entries).

Sub-pathway: N-carbamoylputrescine from agmatine
Step 1 of 1: agmatine deiminase (EC 3.5.3.12). Genes: aguA (VM99_06605, A0A0G3G970)
  agmatine + H2O = N-carbamoylputrescine + NH4(+) [RHEA:18037]

Pathway: putrescine biosynthesis via agmatine pathway (amine and polyamine biosynthesis) in Pseudomonas chlororaphis.
